Organism: Spirodela polyrhiza
Source: SpirodelaCyc enzyme list, placed on PMN pathways by enzyme name (computationally predicted pathway/genome database)

Reaction steps:
1. 3-(4-hydroxyphenyl)pyruvate + dioxygen => CO2 + homogentisate (EC 1.13.11.27)
   enzyme: 4-hydroxyphenylpyruvate dioxygenase, encoded by SPIPO13G0051500
2. H+ + homogentisate + phytyl diphosphate => 2-methyl-6-phytyl-1,4-benzoquinol + CO2 + diphosphate (EC 2.5.1.115)
   enzyme: homogentisate phytyltransferase, encoded by SPIPO12G0056100, SPIPO2G0063700
3. S-adenosyl-L-methionine + 2-methyl-6-phytyl-1,4-benzoquinol => H+ + 2,3-dimethyl-6-phytyl-1,4-benzoquinol + S-adenosyl-L-homocysteine (EC 2.1.1.295)
   enzyme: 2-methyl-6-phytyl-1,4-benzoquinone methyltransferase, encoded by SPIPO24G0023300, SPIPO2G0019300
4. 2,3-dimethyl-6-phytyl-1,4-benzoquinol => γ-tocopherol (EC 5.5.1.24)
   enzyme: gamma-tocopherol cyclase, encoded by SPIPO18G0007700
5. S-adenosyl-L-methionine + γ-tocopherol => H+ + S-adenosyl-L-homocysteine + α-tocopherol (EC 2.1.1.95)
   enzyme: gamma-tocopherol methyltransferase, encoded by SPIPO4G0100000, SPIPO5G0075900, SPIPO1G0098400, SPIPO9G0017500
6. 2-methyl-6-phytyl-1,4-benzoquinol => δ-tocopherol (EC 5.5.1.24)
   enzyme: delta-tocopherol cyclase, encoded by SPIPO18G0007700
   follows step 2
7. S-adenosyl-L-methionine + δ-tocopherol => H+ + β-tocopherol + S-adenosyl-L-homocysteine (EC 2.1.1.95)
   enzyme: delta-tocopherol methyltransferase, encoded by SPIPO4G0100000, SPIPO5G0075900, SPIPO1G0098400, SPIPO9G0017500

Genes (10): SPIPO13G0051500, SPIPO12G0056100, SPIPO2G0063700, SPIPO24G0023300, SPIPO2G0019300, SPIPO18G0007700, SPIPO4G0100000, SPIPO5G0075900, SPIPO1G0098400, SPIPO9G0017500

The pathway described above is: vitamin E biosynthesis (tocopherols)

Identifier: PWY-1422
Synonyms: tocopherol biosynthesis
Pathway class: Vitamin Biosynthesis; Quinol and Quinone Biosynthesis
Evidence in the reference record: computational

Summary (from the reference record of this pathway):
Vitamin E refers to a collection of tocopherols including alpha-, beta-, gamma-, and delta-tocopherols which differ only in the number and position of methyl groups on the chromanol ring. Tocopherols are essential dietary components for humans and animals and act primarily as antioxidants. As for plants, they are proposed to be involved in the protection of chloroplast lipids and chlorophylls against oxidative damages. Alpha-tocopherol has been shown with the highest vitamin E activity. Tocopherols are synthesized only by photosynthetic organisms. Genes of all the pathway enzymes have been cloned from Arabidopsis.
